N(7)-methylguanine-tRNA biosynthesis in Naematelia encephala

Class: tRNA modification. Proteins placed by automatic annotation (unreviewed entries).

Other members. Genes: BCR39DRAFT_479282 (A0A1Y2BBN9)
